A KEGG organism pathway
Organism: Thermomonas brevis (Prokaryotes > Bacteria > other Gammaproteobacteria > Thermomonas)
Derived from the reference map by orthology, which does not show that the pathway is active here.

Genes:
rocF (H9L17_09730): arginase [K01476; EC 3.5.3.1]
petA (H9L17_03040): ubiquinol-cytochrome c reductase iron-sulfur subunit [K00411; EC 7.1.1.8]

This pathway is Efferocytosis - Thermomonas brevis.
KEGG pathway tbv04148
Class: Cellular Processes > Transport and catabolism
